Isopentenyl diphosphate biosynthesis via mevalonate pathway in Perca flavescens

Class: Isoprenoid biosynthesis. Proteins placed by automatic annotation (unreviewed entries).

Sub-pathway: isopentenyl diphosphate from (R)-mevalonate
Step 1 of 3: mevalonate kinase (EC 2.7.1.36). Genes: EPR50_G00050390 (A0A484DCJ4)
  (R)-mevalonate + ATP = (R)-5-phosphomevalonate + ADP + H(+) [RHEA:17065]
Step 2 of 3: phosphomevalonate kinase (EC 2.7.4.2). Genes: EPR50_G00057600 (A0A484D7G0)
  (R)-5-phosphomevalonate + ATP = (R)-5-diphosphomevalonate + ADP [RHEA:16341]
